Gut microbiome atlas model msp_1419: Ubiquinone and other terpenoid-quinone biosynthesis
Organism: unclassified Sutterella (metagenomic species pangenome msp_1419)
8 reactions.
The model file names no subsystems; reactions are grouped by the subsystem or pathway that their identifiers have in BiGG, VMH, KEGG or MetaCyc, so a group may be only a fragment of its pathway.

1. L-Tyrosine:2-oxoglutarate aminotransferase, EC 2.6.1.1, 2.6.1.1, 2.6.1.9, 2.6.1.5, 2.6.1.57, 2.6.1.9
   2-Oxoglutarate + L-Tyrosine <-> L-Glutamate + p-hydroxyphenylpyruvate  (cytosol)

2. 4-Hydroxyphenylpyruvate:oxygen oxidoreductase, EC 1.13.11.27
   O2 + p-hydroxyphenylpyruvate -> CO2 + Homogentisate  (cytosol)

3. 4-Hydroxybenzoyl-CoA hydrolase, EC 3.1.2.23
   H2O + 4-Hydroxybenzoyl-CoA -> CoA + H+ + 4-Hydroxybenzoate  (cytosol)

4. rxn03397, EC 2.1.1.-
   S-Adenosyl-L-methionine + 2-Octaprenyl-6-methoxy-1,4-benzoquinone -> S-Adenosyl-homocysteine + H+ + 2-Octaprenyl-3-methyl-6-methoxy-1,4-benzoquinone  (cytosol)

5. rxn04673, EC 2.5.1.-
   1-4-Dihydroxy-2-naphthoate + Phytyl diphosphate -> CO2 + PPi + H+ + Demethylphylloquinone  (cytosol)

6. rxn04674, EC 2.1.1.-
   S-Adenosyl-L-methionine + Demethylphylloquinone -> S-Adenosyl-homocysteine + H+ + Vitamin K1  (cytosol)

7. s-adenosylmethione:2-demethylmenaquinol methyltransferase, EC 2.1.1.-
   S-Adenosyl-L-methionine + H+ + 2dmmq7 -> S-Adenosyl-homocysteine + mql7  (cytosol)

8. 2-succinyl-6-hydroxy-2,4-cyclohexadiene-1-carboxylate synthase, EC 4.2.99.20
   2-Succinyl-5-enolpyruvyl-6-hydroxy-3-cyclohexene-1-carboxylate -> Pyruvate + SHCHC  (cytosol)